Pathway: Folate biosynthesis - Streptomyces vietnamensis
KEGG pathway svt00790
Organism: Streptomyces vietnamensis (Prokaryotes > Bacteria > Actinomycetota > Streptomyces)
The steps and any description are KEGG's general ones. This genome's genes are matched to them by orthology.
Class: Metabolism > Metabolism of cofactors and vitamins

Tetrahydrofolate biosynthesis, GTP => THF (module M00126, complete in this genome):
1. GTP => Formamidopyrimidine nucleoside triphosphate. GTP + H2O <=> Formamidopyrimidine nucleoside triphosphate (R00428, EC 3.5.4.16). Catalysed by GTP cyclohydrolase IA: SVTN_16930.
2. Formamidopyrimidine nucleoside triphosphate => 2,5-Diaminopyrimidine nucleoside triphosphate. Formamidopyrimidine nucleoside triphosphate + H2O <=> 2,5-Diaminopyrimidine nucleoside triphosphate + Formate (R05046, EC 3.5.4.16). Catalysed by GTP cyclohydrolase IA: SVTN_16930.
3. 2,5-Diaminopyrimidine nucleoside triphosphate <=> 2,5-Diamino-6-(5'-triphosphoryl-3',4'-trihydroxy-2'-oxopentyl)-amino-4-oxopyrimidine (R05048, EC 3.5.4.16). Catalysed by GTP cyclohydrolase IA: SVTN_16930.
4. 2,5-Diamino-6-(5'-triphosphoryl-3',4'-trihydroxy-2'-oxopentyl)-amino-4-oxopyrimidine => 7,8-Dihydroneopterin 3'-triphosphate. 7,8-Dihydroneopterin 3'-triphosphate + H2O <=> 2,5-Diamino-6-(5'-triphosphoryl-3',4'-trihydroxy-2'-oxopentyl)-amino-4-oxopyrimidine (R04639, EC 3.5.4.16). Catalysed by GTP cyclohydrolase IA: SVTN_16930.
5. 7,8-Dihydroneopterin 3'-triphosphate => Dihydroneopterin phosphate. Reaction R04638. No gene is listed for this step.
6. Dihydroneopterin phosphate => 7,8-Dihydroneopterin. Reaction R04621. No gene is listed for this step.
  Alternative to steps 5-6: 7,8-Dihydroneopterin 3'-triphosphate => 7,8-Dihydroneopterin. 7,8-Dihydroneopterin 3'-triphosphate + 3 H2O <=> 7,8-Dihydroneopterin + 3 Orthophosphate (R04620, EC 3.1.3.1). Catalysed by alkaline phosphatase: SVTN_20145; alkaline phosphatase D: SVTN_05725, SVTN_10030, SVTN_11135.
7. 7,8-Dihydroneopterin => 6-(Hydroxymethyl)-7,8-dihydropterin. 7,8-Dihydroneopterin <=> Glycolaldehyde + 6-(Hydroxymethyl)-7,8-dihydropterin (R03504, EC 4.1.2.25). Catalysed by 7,8-dihydroneopterin aldolase/epimerase/oxygenase: SVTN_16915.
8. 6-(Hydroxymethyl)-7,8-dihydropterin => 6-Hydroxymethyl-7,8-dihydropterin diphosphate. ATP + 6-(Hydroxymethyl)-7,8-dihydropterin <=> AMP + 6-Hydroxymethyl-7,8-dihydropterin diphosphate (R03503, EC 2.7.6.3). Catalysed by 2-amino-4-hydroxy-6-hydroxymethyldihydropteridine diphosphokinase: SVTN_16920.
9. From the product of step 7: 6-(Hydroxymethyl)-7,8-dihydropterin => Dihydropteroate. 6-(Hydroxymethyl)-7,8-dihydropterin + 4-Aminobenzoate <=> Dihydropteroate + H2O (R03066, EC 2.5.1.15). Catalysed by dihydropteroate synthase: SVTN_16905, SVTN_24880.
10. From the product of step 8: 6-Hydroxymethyl-7,8-dihydropterin diphosphate => Dihydropteroate. 6-Hydroxymethyl-7,8-dihydropterin diphosphate + 4-Aminobenzoate <=> Diphosphate + Dihydropteroate (R03067, EC 2.5.1.15). Catalysed by dihydropteroate synthase: SVTN_16905, SVTN_24880.
11. Dihydropteroate => Dihydrofolate. ATP + Dihydropteroate + L-Glutamate <=> ADP + Orthophosphate + Dihydrofolate (R02237, EC 6.3.2.12, 6.3.2.17). Catalysed by dihydrofolate synthase / folylpolyglutamate synthase: SVTN_12935.
12. Dihydrofolate <=> Tetrahydrofolate. Tetrahydrofolate + NAD+ <=> Dihydrofolate + NADH + H+ (R00936, EC 1.5.1.3). Catalysed by dihydrofolate reductase: SVTN_01790. Alternatively: Tetrahydrofolate + NADP+ <=> Dihydrofolate + NADPH + H+ (R00939, EC 1.5.1.3). Catalysed by dihydrofolate reductase: SVTN_01790.

Molybdenum cofactor biosynthesis, GTP => molybdenum cofactor (module M00880, partly present):
1. GTP => (8S)-3',8-Cyclo-7,8-dihydroguanosine 5'-triphosphate. GTP + S-Adenosyl-L-methionine + Reduced acceptor <=> (8S)-3',8-Cyclo-7,8-dihydroguanosine 5'-triphosphate + 5'-Deoxyadenosine + L-Methionine + Acceptor (R09394, EC 4.1.99.22). Catalysed by GTP 3',8-cyclase: SVTN_08765, SVTN_31895, SVTN_33510, SVTN_33520.
2. (8S)-3',8-Cyclo-7,8-dihydroguanosine 5'-triphosphate => Precursor Z. (8S)-3',8-Cyclo-7,8-dihydroguanosine 5'-triphosphate + H2O <=> Precursor Z + Diphosphate (R11372, EC 4.6.1.17). Catalysed by cyclic pyranopterin monophosphate synthase: SVTN_15885.
3. Precursor Z => Molybdopterin. Precursor Z + 2 Thiocarboxy-[sulfur-carrier protein] <=> Molybdopterin + 2 Sulfur-carrier protein (R09395, EC 2.8.1.12). Catalysed by molybdopterin synthase catalytic subunit: SVTN_25195, SVTN_31905.
4. Molybdopterin => Adenylated molybdopterin. Reaction R09726. No gene is listed for this step.
5. Adenylated molybdopterin => Molybdoenzyme molybdenum cofactor. Adenylated molybdopterin + Molybdate <=> Molybdoenzyme molybdenum cofactor + AMP + H2O (R09735, EC 2.10.1.1). Catalysed by molybdopterin molybdotransferase: SVTN_15890, SVTN_18525, SVTN_31900.

Further reactions:
  GTP => 2,5-Diamino-6-(5-phospho-D-ribosylamino)pyrimidin-4(3H)-one. GTP + 4 H2O <=> Formate + 2,5-Diamino-6-(5-phospho-D-ribosylamino)pyrimidin-4(3H)-one + 2 Orthophosphate (R00425, EC 3.5.4.25). Catalysed by 3,4-dihydroxy 2-butanone 4-phosphate synthase / GTP cyclohydrolase II: SVTN_06610.
  7,8-Dihydroneopterin => 7,8-Dihydroxanthopterin. 7,8-Dihydroneopterin + Oxygen <=> 7,8-Dihydroxanthopterin + Formate + Glycolaldehyde (R11037, EC 1.13.11.81). Catalysed by 7,8-dihydroneopterin aldolase/epimerase/oxygenase: SVTN_16915.
  7,8-Dihydroneopterin <=> 7,8-Dihydromonapterin (R11073, EC 5.1.99.8). Catalysed by 7,8-dihydroneopterin aldolase/epimerase/oxygenase: SVTN_16915.
  Dihydrofolate <=> Folate. Dihydrofolate + NAD+ <=> Folate + NADH + H+ (R02235, EC 1.5.1.3). Catalysed by dihydrofolate reductase: SVTN_01790.
  Folate => Tetrahydrofolate. Tetrahydrofolate + 2 NAD+ <=> Folate + 2 NADH + 2 H+ (R00937, EC 1.5.1.3). Catalysed by dihydrofolate reductase: SVTN_01790.
  Tetrahydrofolate <=> THF-L-glutamate. ATP + Tetrahydrofolate + L-Glutamate <=> ADP + Orthophosphate + THF-L-glutamate (R00942, EC 6.3.2.17). Catalysed by dihydrofolate synthase / folylpolyglutamate synthase: SVTN_12935.
  Folate => Tetrahydrofolate. Tetrahydrofolate + 2 NADP+ <=> Folate + 2 NADPH + 2 H+ (R00940, EC 1.5.1.3). Catalysed by dihydrofolate reductase: SVTN_01790.
  Dihydrofolate <=> Folate. Dihydrofolate + NADP+ <=> Folate + NADPH + H+ (R02236, EC 1.5.1.3). Catalysed by dihydrofolate reductase: SVTN_01790.
  4a-Hydroxytetrahydrobiopterin => Dihydrobiopterin. 4a-Hydroxytetrahydrobiopterin <=> Dihydrobiopterin + H2O (R04734, EC 4.2.1.96). Catalysed by 4a-hydroxytetrahydrobiopterin dehydratase: SVTN_31005, SVTN_39180.
  7,8-Dihydrobiopterin => Tetrahydrobiopterin. Tetrahydrobiopterin + NADP+ <=> 7,8-Dihydrobiopterin + NADPH + H+ (R11765, EC 1.5.1.3). Catalysed by dihydrofolate reductase: SVTN_01790.
  Chorismate => 4-Amino-4-deoxychorismate. Chorismate + L-Glutamine <=> 4-Amino-4-deoxychorismate + L-Glutamate (R01716, EC 2.6.1.85). Catalysed by para-aminobenzoate synthetase component II: SVTN_18695; para-aminobenzoate synthetase component I: SVTN_07100.
  THF-polyglutamate <=> THF-polyglutamate. ATP + THF-polyglutamate(n) + L-Glutamate <=> ADP + Orthophosphate + THF-polyglutamate(n+1) (R04241, EC 6.3.2.17). Catalysed by dihydrofolate synthase / folylpolyglutamate synthase: SVTN_12935.

Modules complete in this genome:
  Tetrahydrofolate biosynthesis, GTP => THF (M00126)
